Organism: Triatoma infestans. Proteins placed by automatic annotation (unreviewed entries).

Sub-pathway: phosphatidylglycerol from CDP-diacylglycerol
Step 1 of 2: CDP-diacylglycerol--glycerol-3-phosphate 1-phosphatidyltransferase (EC 2.7.8.5). Genes: A0A023F0Y0
  a CDP-1,2-diacyl-sn-glycerol + sn-glycerol 3-phosphate = a 1,2-diacyl-sn-glycero-3-phospho-(1'-sn-glycero-3'-phosphate) + CMP + H(+) [RHEA:12593]

Pathway: phosphatidylglycerol biosynthesis (phospholipid metabolism) in Triatoma infestans.
